Reactions with no subsystem in Mycobacterium kansasii ATCC 12478
Subsystem of EMBL GEMs Mycobacterium kansasii ATCC 12478, a genome-scale metabolic model of Mycobacterium kansasii ATCC 12478. It holds 20 reactions and 15 genes.

- Arsenate + Reduced thioredoxin → Arsenite + H2O + Oxidized thioredoxin in the cytosol. Arsenate reductase (thioredoxin) (EC 1.20.4.4), encoded by WP_023373393.1.
- 4-Carboxymuconolactone → CO2 + H+ + 5-Oxo-4,5-dihydrofuran-2-acetate in the cytosol. 4 carboxymuconolactone decarboxylase (EC 4.1.1.44), encoded by MKAN_RS10730.
- L-Cysteine + H+ + NADPH → L-Alanine + Hydrogen sulfide + NADP+ in the cytosol. Cysteine lyase (nadph), encoded by egtE.
- 0.000215957 10-Formyltetrahydrofolate + 0.497466 L-Alanine + 0.000215957 S-Adenosyl-L-methionine + 0.286451 L-Arginine + 0.233442 L-Asparagine + 0.233442 L-Aspartate + 52.4155 ATP + 0.00504062 Calcium + 0.00504062 Chloride + 0.000557809 CoA + 9.68419e-05 Co2+ + 0.129292 CTP + 0.000686609 Cu2+ + 0.0886878 L-Cysteine + 0.0253397 DATP + 0.0261638 DCTP + 0.0261638 DGTP + 0.0253397 DTTP + 0.000215957 FAD + 0.00650293 Fe2+ + 0.00756142 Fe3+ + 0.254849 L-Glutamine + 0.254849 L-Glutamate + 0.59329 Glycine + 0.208303 GTP + 47.0666 H2O + 0.0917461 L-Histidine + 0.281354 L-Isoleucine + 0.189029 Potassium + 0.436303 L-Leucine + 0.332324 L-Lysine + 0.148832 L-Methionine + 0.00840103 Magnesium + 0.000215957 5,10-Methylenetetrahydrofolate + 0.000669178 Mn2+ + 9.68419e-05 Menaquinol 8 + 0.00177318 NAD+ + 0.000432883 NADP+ + 0.179414 L-Phenylalanine + 0.214074 L-Proline + 0.000215957 Pyridoxal 5'-phosphate + 0.000215957 Riboflavin + 0.208977 L-Serine + 0.004201 Sulfate + 0.000215957 5,6,7,8-Tetrahydrofolate + 0.000215957 Thiamine diphosphate + 0.245675 L-Threonine + 0.0550478 L-Tryptophan + 0.133541 L-Tyrosine + 0.0968419 Undecaprenyl-diphospho-N-acetylmuramoyl-(N-acetylglucosamine)-L-ala-D-glu-meso-2,6-diaminopimeloyl-D-ala-D-ala + 0.139553 UTP + 0.409798 L-Valine + 0.000330231 Zinc → 52.2462 ADP + 52.2462 H+ + 52.242 Phosphate + 0.749462 Diphosphate in the cytosol. Biomass reaction, no gene assigned.
- H2 + 2 Ferredoxin (oxidized) 2[4Fe-4S] ⇌ 2 H+ + 2 Ferredoxin (reduced) 2[4Fe-4S] in the cytosol. ECHH 0, no gene assigned.
- (S)-3-Hydroxydodecanoyl-CoA ⇌ H2O + Trans Dodec 2 enoyl CoA in the cytosol. 3 hydroxyacyl CoA dehydratase  3 hydroxydodecanoyl CoA, encoded by MKAN_RS09275 or WP_023368352.1.
- Acetoacetyl-CoA + H+ + NADH ⇌ NAD+ + S 3 Hydroxybutyryl CoA in the cytosol. 3 hydroxyacyl CoA dehydrogenase  acetoacetyl CoA, encoded by MKAN_RS27255.
- S 3 Hydroxybutyryl CoA ⇌ Crotonoyl-CoA + H2O in the cytosol. 3 hydroxyacyl CoA dehydratase  3 hydroxybutanoyl CoA, encoded by MKAN_RS09275 or WP_023368352.1.
- (S)-2-Acetolactate + H+ + NADPH → (R)-2,3-Dihydroxy-3-methylbutanoate + NADP+ in the cytosol. Acetohydroxy acid isomeroreductase (EC 1.1.1.86), encoded by WP_023372175.1.
- 3-Oxohexanoyl-CoA + CoA → Acetyl-CoA + Butanoyl-CoA in the cytosol. 3-ketoacyl-CoA thiolase (EC 2.3.1.9), encoded by MKAN_RS07165 or MKAN_RS09535 or WP_036396090.1.
- 3-Oxooctanoyl-CoA + CoA → Acetyl-CoA + Hexanoyl-CoA (n-C6:0CoA) in the cytosol. 3-ketoacyl-CoA thiolase (EC 2.3.1.9), encoded by MKAN_RS07165 or MKAN_RS09535 or WP_036396090.1.
- 3-Oxodecanoyl-CoA + CoA → Acetyl-CoA + Octanoyl-CoA (n-C8:0CoA) in the cytosol. 3-ketoacyl-CoA thiolase (EC 2.3.1.9), encoded by MKAN_RS07165 or MKAN_RS09535 or WP_036396090.1.
- 3-Oxododecanoyl-CoA + CoA → Acetyl-CoA + Decanoyl-CoA (n-C10:0CoA) in the cytosol. 3-ketoacyl-CoA thiolase (EC 2.3.1.9), encoded by MKAN_RS07165 or MKAN_RS09535 or WP_036396090.1.
- 3-Oxotetradecanoyl-CoA + CoA → Acetyl-CoA + Dodecanoyl-CoA (n-C12:0CoA) in the cytosol. 3-ketoacyl-CoA thiolase (EC 2.3.1.9), encoded by MKAN_RS07165 or MKAN_RS09535 or WP_036396090.1.
- 3-Oxohexadecanoyl-CoA + CoA → Acetyl-CoA + Tetradecanoyl-CoA (n-C14:0CoA) in the cytosol. 3-ketoacyl-CoA thiolase (EC 2.3.1.9), encoded by MKAN_RS07165 or MKAN_RS09535 or WP_036396090.1.
- Nicotinate D-ribonucleotide + Diphosphate ⇌ H+ + Nicotinate + 5-Phospho-alpha-D-ribose 1-diphosphate in the cytosol. Nicotinate phosphoribosyltransferase, encoded by WP_023366196.1.
- H2O + 2-Oxopent-4-enoate → 4-Hydroxy-2-oxopentanoate in the cytosol. OP4ENH3 (EC 4.2.1.80), encoded by MKAN_RS21340.
- 4-Hydroxy-2-oxopentanoate → Acetaldehyde + Pyruvate in the cytosol. HOPNTAL3 (EC 4.1.3.39), encoded by dmpG.
- 3-Phospho-D-glycerate ⇌ D-Glycerate 2-phosphate in the cytosol. Phosphoglycerate mutase (EC 5.4.2.12), encoded by MKAN_RS03140.
- D-Glucose 6-phosphate + H2O → D-Glucose + Phosphate in the cytosol. PPGKr (EC 3.1.3.9), encoded by ppgK.